Tetrahydrofolate biosynthesis in Microbacterium saperdae

Class: Cofactor biosynthesis. Proteins placed by automatic annotation (unreviewed entries).

Sub-pathway: 2-amino-4-hydroxy-6-hydroxymethyl-7,8-dihydropteridine diphosphate from 7,8-dihydroneopterin triphosphate
Step 3 of 4: dihydroneopterin aldolase (EC 4.1.2.25). Genes: FB560_3936 (A0A543BC89)
  7,8-dihydroneopterin = 6-hydroxymethyl-7,8-dihydropterin + glycolaldehyde [RHEA:10540]
Step 4 of 4: 2-amino-4-hydroxy-6-hydroxymethyldihydropteridine diphosphokinase (EC 2.7.6.3). Genes: FB560_3937 (A0A543BCB1)
  6-hydroxymethyl-7,8-dihydropterin + ATP = (7,8-dihydropterin-6-yl)methyl diphosphate + AMP + H(+) [RHEA:11412]

Sub-pathway: 7,8-dihydrofolate from 2-amino-4-hydroxy-6-hydroxymethyl-7,8-dihydropteridine diphosphate and 4-aminobenzoate
Step 1 of 2: dihydropteroate synthase (EC 2.5.1.15). Genes: FB560_3935 (A0A543BCD5)
  (7,8-dihydropterin-6-yl)methyl diphosphate + 4-aminobenzoate = 7,8-dihydropteroate + diphosphate [RHEA:19949]

Sub-pathway: 5,6,7,8-tetrahydrofolate from 7,8-dihydrofolate
Step 1 of 1: dihydrofolate reductase (EC 1.5.1.3). Genes: FB560_2083 (A0A543BNQ0)
  (6S)-5,6,7,8-tetrahydrofolate + NADP(+) = 7,8-dihydrofolate + NADPH + H(+) [RHEA:15009]
